Aminoacyl-tRNA biosynthesis - Agrococcus sp. SGAir0287
KEGG pathway agg00970
Organism: Agrococcus sp. SGAir0287 (Prokaryotes > Bacteria > Actinomycetota > Agrococcus)
Derived from the reference map by orthology, which does not show that the pathway is active here.
Class: Genetic Information Processing > Translation

Reactions
* L-Tyrosine => L-Tyrosyl-tRNA(Tyr). ATP + L-Tyrosine + tRNA(Tyr) <=> AMP + Diphosphate + L-Tyrosyl-tRNA(Tyr) (R02918, EC 6.1.1.1). Catalysed by tyrosyl-tRNA synthetase: C1N71_09270.
* L-Alanine => L-Alanyl-tRNA. ATP + L-Alanine + tRNA(Ala) <=> AMP + Diphosphate + L-Alanyl-tRNA (R03038, EC 6.1.1.7). Catalysed by alanyl-tRNA synthetase: C1N71_07690.
* L-Arginine => L-Arginyl-tRNA(Arg). ATP + L-Arginine + tRNA(Arg) <=> AMP + Diphosphate + L-Arginyl-tRNA(Arg) (R03646, EC 6.1.1.19). Catalysed by arginyl-tRNA synthetase: C1N71_10005.
* L-Asparaginyl-tRNA(Asn) => L-Aspartyl-tRNA(Asn). L-Asparaginyl-tRNA(Asn) + L-Glutamate + Orthophosphate + ADP <=> L-Aspartyl-tRNA(Asn) + L-Glutamine + ATP + H2O (R04212, EC 6.3.5.6). Catalysed by aspartyl-tRNA(Asn)/glutamyl-tRNA(Gln) amidotransferase subunit A: C1N71_05795; aspartyl-tRNA(Asn)/glutamyl-tRNA(Gln) amidotransferase subunit B: C1N71_05800.
* L-Cysteine => L-Cysteinyl-tRNA(Cys). ATP + L-Cysteine + tRNA(Cys) <=> AMP + Diphosphate + L-Cysteinyl-tRNA(Cys) (R03650, EC 6.1.1.16). Catalysed by cysteinyl-tRNA synthetase: C1N71_11075.
* Glutaminyl-tRNA => L-Glutamyl-tRNA(Gln). Glutaminyl-tRNA + L-Glutamate + Orthophosphate + ADP <=> L-Glutamyl-tRNA(Gln) + L-Glutamine + ATP + H2O (R03905, EC 6.3.5.7). Catalysed by aspartyl-tRNA(Asn)/glutamyl-tRNA(Gln) amidotransferase subunit A: C1N71_05795; aspartyl-tRNA(Asn)/glutamyl-tRNA(Gln) amidotransferase subunit B: C1N71_05800.
* Glycine => Glycyl-tRNA(Gly). ATP + Glycine + tRNA(Gly) <=> AMP + Diphosphate + Glycyl-tRNA(Gly) (R03654, EC 6.1.1.14). Catalysed by glycyl-tRNA synthetase: C1N71_08360.
* L-Histidine => L-Histidyl-tRNA(His). ATP + L-Histidine + tRNA(His) <=> AMP + Diphosphate + L-Histidyl-tRNA(His) (R03655, EC 6.1.1.21). Catalysed by histidyl-tRNA synthetase: C1N71_04010.
* L-Isoleucine => L-Isoleucyl-tRNA(Ile). ATP + L-Isoleucine + tRNA(Ile) <=> AMP + Diphosphate + L-Isoleucyl-tRNA(Ile) (R03656, EC 6.1.1.5). Catalysed by isoleucyl-tRNA synthetase: C1N71_06200.
* L-Leucine => L-Leucyl-tRNA. ATP + L-Leucine + tRNA(Leu) <=> AMP + Diphosphate + L-Leucyl-tRNA (R03657, EC 6.1.1.4). Catalysed by leucyl-tRNA synthetase: C1N71_08505.
* L-Lysine => L-Lysyl-tRNA. ATP + L-Lysine + tRNA(Lys) <=> AMP + Diphosphate + L-Lysyl-tRNA (R03658, EC 6.1.1.6). Catalysed by lysyl-tRNA synthetase, class I: C1N71_12435.
* L-Methionine => L-Methionyl-tRNA. ATP + L-Methionine + tRNA(Met) <=> AMP + Diphosphate + L-Methionyl-tRNA (R03659, EC 6.1.1.10). Catalysed by methionyl-tRNA synthetase: C1N71_10665.
* L-Methionyl-tRNA + 10-Formyltetrahydrofolate <=> Tetrahydrofolate + N-Formylmethionyl-tRNA (R03940, EC 2.1.2.9). Catalysed by methionyl-tRNA formyltransferase: C1N71_07580.
* L-Phenylalanine => L-Phenylalanyl-tRNA(Phe). ATP + L-Phenylalanine + tRNA(Phe) <=> AMP + Diphosphate + L-Phenylalanyl-tRNA(Phe) (R03660, EC 6.1.1.20). Catalysed by phenylalanyl-tRNA synthetase alpha chain: C1N71_09325; phenylalanyl-tRNA synthetase beta chain: C1N71_09320.
* L-Proline => L-Prolyl-tRNA(Pro). ATP + L-Proline + tRNA(Pro) <=> AMP + Diphosphate + L-Prolyl-tRNA(Pro) (R03661, EC 6.1.1.15). Catalysed by prolyl-tRNA synthetase: C1N71_09660.
* L-Serine => L-Seryl-tRNA(Ser). ATP + L-Serine + tRNA(Ser) <=> AMP + Diphosphate + L-Seryl-tRNA(Ser) (R03662, EC 6.1.1.11). Catalysed by seryl-tRNA synthetase: C1N71_02205.
* L-Threonine => L-Threonyl-tRNA(Thr). ATP + L-Threonine + tRNA(Thr) <=> AMP + Diphosphate + L-Threonyl-tRNA(Thr) (R03663, EC 6.1.1.3). Catalysed by threonyl-tRNA synthetase: C1N71_07780.
* L-Tryptophan => L-Tryptophanyl-tRNA(Trp). ATP + L-Tryptophan + tRNA(Trp) <=> AMP + Diphosphate + L-Tryptophanyl-tRNA(Trp) (R03664, EC 6.1.1.2). Catalysed by tryptophanyl-tRNA synthetase: trpS (C1N71_03395).
* L-Valine => L-Valyl-tRNA(Val). ATP + L-Valine + tRNA(Val) <=> AMP + Diphosphate + L-Valyl-tRNA(Val) (R03665, EC 6.1.1.9). Catalysed by valyl-tRNA synthetase: valS (C1N71_06165).
* L-Glutamate => L-Glutamyl-tRNA(Glu). tRNA(Glu) + L-Glutamate + ATP <=> L-Glutamyl-tRNA(Glu) + Diphosphate + AMP (R05578, EC 6.1.1.17). Catalysed by glutamyl-tRNA synthetase: C1N71_04340.
* L-Serine => L-Seryl-tRNA(Sec). ATP + L-Serine + tRNA(Sec) <=> AMP + Diphosphate + L-Seryl-tRNA(Sec) (R08218, EC 6.1.1.11). Catalysed by seryl-tRNA synthetase: C1N71_02205.

Other genes on the map
* C1N71_00055: tRNA-Ala [K14218]
* C1N71_06415: tRNA-Ala [K14218]
* C1N71_10890: tRNA-Ala [K14218]
* C1N71_02270: tRNA-Arg [K14219]
* C1N71_05895: tRNA-Arg [K14219]
* C1N71_10020: tRNA-Arg [K14219]
* C1N71_10945: tRNA-Arg [K14219]
* C1N71_08335: tRNA-Asn [K14220]
* C1N71_12540: tRNA-Asp [K14221]
* C1N71_07805: tRNA-Cys [K14222]
* C1N71_03840: tRNA-Gln [K14223]
* C1N71_04350: tRNA-Gln [K14223]
* C1N71_04490: tRNA-Glu [K14224]
* C1N71_12535: tRNA-Glu [K14224]
* C1N71_06010: tRNA-Gly [K14225]
* C1N71_07810: tRNA-Gly [K14225]
* C1N71_12710: tRNA-Gly [K14225]
* C1N71_05880: tRNA-His [K14226]
* C1N71_00050: tRNA-Ile [K14227]
* C1N71_00160: tRNA-Leu [K14228]
* C1N71_05165: tRNA-Leu [K14228]
* C1N71_07080: tRNA-Leu [K14228]
* C1N71_07495: tRNA-Leu [K14228]
* C1N71_04155: tRNA-Lys [K14229]
* C1N71_04160: tRNA-Lys [K14229]
* C1N71_11265: tRNA-Lys [K14229]
* C1N71_02845: tRNA-Met [K14230]
* C1N71_05030: tRNA-Met [K14230]
* C1N71_08315: tRNA-Met [K14230]
* C1N71_12545: tRNA-Phe [K14231]
* C1N71_03125: tRNA-Pro [K14232]
* C1N71_06095: tRNA-Pro [K14232]
* C1N71_09020: tRNA-Pro [K14232]
* C1N71_02215: tRNA-Ser [K14233]
* C1N71_02225: tRNA-Ser [K14233]
* C1N71_03040: tRNA-Ser [K14233]
* C1N71_12370: tRNA-Ser [K14233]
* C1N71_02840: tRNA-Thr [K14234]
* C1N71_03290: tRNA-Thr [K14234]
* C1N71_02875: tRNA-Trp [K14235]
* C1N71_02805: tRNA-Tyr [K14236]
* C1N71_07800: tRNA-Val [K14237]
* C1N71_07815: tRNA-Val [K14237]
* C1N71_08180: tRNA-Val [K14237]
